(S)-allantoin degradation in Rosa chinensis

Class: Nitrogen metabolism. Proteins placed by automatic annotation (unreviewed entries).

Sub-pathway: allantoate from (S)-allantoin
Step 1 of 1: allantoinase (EC 3.5.2.5). Genes: RchiOBHm_Chr5g0008181 (A0A2P6Q413)
  (S)-allantoin + H2O = allantoate + H(+) [RHEA:17029]
